A KEGG organism pathway
Organism: Candidatus Nitrospira allomarina (Prokaryotes > Bacteria > Nitrospirota > Nitrospira)
Derived from the reference map by orthology, which does not show that the pathway is active here.

Reaction sequence 1:
1. beta-D-Glucose 6-phosphate => D-Glucono-1,5-lactone 6-phosphate. beta-D-Glucose 6-phosphate + NADP+ <=> D-Glucono-1,5-lactone 6-phosphate + NADPH + H+ (R02736, EC 1.1.1.363, 1.1.1.49). Catalysed by glucose-6-phosphate 1-dehydrogenase: zwf (PP769_08390), PP769_11770, zwf (PP769_14340), zwf (PP769_16710). Alternatively: beta-D-Glucose 6-phosphate + NAD+ <=> D-Glucono-1,5-lactone 6-phosphate + NADH + H+ (R10907, EC 1.1.1.363). Catalysed by glucose-6-phosphate 1-dehydrogenase: zwf, PP769_11770.
2. D-Glucono-1,5-lactone 6-phosphate => 6-Phospho-D-gluconate. D-Glucono-1,5-lactone 6-phosphate + H2O <=> 6-Phospho-D-gluconate (R02035, EC 3.1.1.31). Catalysed by 6-phosphogluconolactonase: pgl (PP769_01665).
3. 6-Phospho-D-gluconate => D-Ribulose 5-phosphate. 6-Phospho-D-gluconate + NADP+ <=> D-Ribulose 5-phosphate + CO2 + NADPH + H+ (R01528, EC 1.1.1.44). Catalysed by 6-phosphogluconate dehydrogenase: gnd (PP769_08395), gnd (PP769_13245). Alternatively: 6-Phospho-D-gluconate + NAD+ <=> D-Ribulose 5-phosphate + CO2 + NADH + H+ (R10221, EC 1.1.1.343). Catalysed by 6-phosphogluconate dehydrogenase: gnd.
4. D-Ribulose 5-phosphate <=> D-Xylulose 5-phosphate (R01529, EC 5.1.3.1). Catalysed by ribulose-phosphate 3-epimerase: rpe (PP769_04550).
5. From the product of step 3: D-Ribulose 5-phosphate <=> D-Ribose 5-phosphate. D-Ribose 5-phosphate <=> D-Ribulose 5-phosphate (R01056, EC 5.3.1.6). Catalysed by ribose 5-phosphate isomerase A: rpiA (PP769_05955); ribose 5-phosphate isomerase B: PP769_11160.
6. D-Ribose 5-phosphate + D-Xylulose 5-phosphate <=> Sedoheptulose 7-phosphate + D-Glyceraldehyde 3-phosphate. Sedoheptulose 7-phosphate + D-Glyceraldehyde 3-phosphate <=> D-Ribose 5-phosphate + D-Xylulose 5-phosphate (R01641, EC 2.2.1.1). Catalysed by transketolase: tkt (PP769_08380), PP769_12650, PP769_12655, tkt (PP769_13250).
7. Sedoheptulose 7-phosphate + D-Glyceraldehyde 3-phosphate <=> D-Erythrose 4-phosphate + D-Fructose 6-phosphate (R08575, EC 2.2.1.2). Catalysed by transaldolase: PP769_01475, fsa (PP769_01675); transaldolase / glucose-6-phosphate isomerase: PP769_08385.
8. D-Erythrose 4-phosphate + D-Xylulose 5-phosphate <=> D-Fructose 6-phosphate + D-Glyceraldehyde 3-phosphate. D-Fructose 6-phosphate + D-Glyceraldehyde 3-phosphate <=> D-Erythrose 4-phosphate + D-Xylulose 5-phosphate (R01067, EC 2.2.1.1). Catalysed by transketolase: tkt, PP769_12650, PP769_12655.
9. D-Fructose 6-phosphate <=> alpha-D-Glucose 6-phosphate. alpha-D-Glucose 6-phosphate <=> D-Fructose 6-phosphate (R13199, EC 5.3.1.9). Catalysed by glucose-6-phosphate isomerase: pgi (PP769_13175); transaldolase / glucose-6-phosphate isomerase: PP769_08385.
10. alpha-D-Glucose 6-phosphate <=> beta-D-Glucose 6-phosphate (R02739, EC 5.3.1.9). Catalysed by glucose-6-phosphate isomerase: pgi; transaldolase / glucose-6-phosphate isomerase: PP769_08385.

Further reactions:
* D-Fructose 6-phosphate => D-Fructose 1,6-bisphosphate. ATP + D-Fructose 6-phosphate <=> ADP + D-Fructose 1,6-bisphosphate (R00756, EC 2.7.1.11). Catalysed by ATP-dependent phosphofructokinase / diphosphate-dependent phosphofructokinase: pfp (PP769_09625).
* D-Fructose 1,6-bisphosphate <=> D-Glyceraldehyde 3-phosphate. D-Fructose 1,6-bisphosphate <=> Glycerone phosphate + D-Glyceraldehyde 3-phosphate (R01068, EC 4.1.2.13). Catalysed by fructose-bisphosphate aldolase, class I: PP769_13035.
* D-Xylulose 5-phosphate => D-Glyceraldehyde 3-phosphate. D-Xylulose 5-phosphate + Orthophosphate <=> Acetyl phosphate + D-Glyceraldehyde 3-phosphate + H2O (R01621, EC 4.1.2.9). Catalysed by xylulose-5-phosphate/fructose-6-phosphate phosphoketolase: PP769_09960.
* D-Fructose 6-phosphate <=> D-Fructose 1,6-bisphosphate. Diphosphate + D-Fructose 6-phosphate <=> Orthophosphate + D-Fructose 1,6-bisphosphate (R00764, EC 2.7.1.90). Catalysed by ATP-dependent phosphofructokinase / diphosphate-dependent phosphofructokinase: pfp.
* D-Fructose 1,6-bisphosphate => D-Fructose 6-phosphate. D-Fructose 1,6-bisphosphate + H2O <=> D-Fructose 6-phosphate + Orthophosphate (R00762, EC 3.1.3.11). Catalysed by fructose-1,6-bisphosphatase I: fbp (PP769_13010).
* alpha-D-Glucose 6-phosphate <=> beta-D-Fructose 6-phosphate (R02740, EC 5.3.1.9). Catalysed by glucose-6-phosphate isomerase: pgi; transaldolase / glucose-6-phosphate isomerase: PP769_08385.
* D-Gluconic acid => 6-Phospho-D-gluconate. ATP + D-Gluconic acid <=> ADP + 6-Phospho-D-gluconate (R01737, EC 2.7.1.12). Catalysed by gluconokinase: PP769_19110.
* D-Glycerate => 2-Phospho-D-glycerate. D-Glycerate + ATP <=> 2-Phospho-D-glycerate + ADP (R08572, EC 2.7.1.165). Catalysed by glycerate 2-kinase: PP769_01690.
* D-Glucono-1,5-lactone => D-Gluconic acid. D-Glucono-1,5-lactone + H2O <=> D-Gluconic acid (R01519, EC 3.1.1.17). Catalysed by gluconolactonase: PP769_11155.
* D-Ribose <=> D-Ribose 5-phosphate. ATP + D-Ribose <=> ADP + D-Ribose 5-phosphate (R01051, EC 2.7.1.15). Catalysed by ribokinase: PP769_11670.
* alpha-D-Ribose 1-phosphate <=> D-Ribose 5-phosphate (R01057, EC 5.4.2.2). Catalysed by phosphoglucomutase: pgm (PP769_16990); phosphomannomutase / phosphoglucomutase: PP769_13005.
* 2-Deoxy-D-ribose 5-phosphate <=> D-Glyceraldehyde 3-phosphate. 2-Deoxy-D-ribose 5-phosphate <=> D-Glyceraldehyde 3-phosphate + Acetaldehyde (R01066, EC 4.1.2.4). Catalysed by deoxyribose-phosphate aldolase: deoC (PP769_16075).
* Deoxyribose <=> 2-Deoxy-D-ribose 5-phosphate. 2-Deoxy-D-ribose 5-phosphate + ADP <=> Deoxyribose + ATP (R02750, EC 2.7.1.15). Catalysed by ribokinase: PP769_11670.

Name of this pathway: Pentose phosphate pathway - Candidatus Nitrospira allomarina
KEGG pathway nall00030
Class: Metabolism > Carbohydrate metabolism

The pentose phosphate pathway is a process of glucose turnover that produces NADPH as reducing equivalents and pentoses as essential parts of nucleotides. There are two different phases in the pathway. One is irreversible oxidative phase in which glucose-6P is converted to ribulose-5P by oxidative decarboxylation, and NADPH is generated. The other is reversible non-oxidative phase in which phosphorylated sugars are interconverted to generate xylulose-5P, ribulose-5P, and ribose-5P. Phosphoribosyl pyrophosphate (PRPP) formed from ribose-5P is an activated compound used in the biosynthesis of histidine and purine/pyrimidine nucleotides. This pathway map also shows the Entner-Doudoroff pathway where 6-P-gluconate is dehydrated and then cleaved into pyruvate and glyceraldehyde-3P.

Modules complete in this genome:
* Pentose phosphate pathway (Pentose phosphate cycle) (M00004)
* Pentose phosphate pathway, oxidative phase, glucose-6P => ribulose-5P (M00006)
* Pentose phosphate pathway, non-oxidative phase, fructose-6P => ribose-5P (M00007)
